Glycolysis in Streptobacillus moniliformis DSM 12112

Class: Carbohydrate degradation. Proteins placed by automatic annotation (unreviewed entries).

Sub-pathway: D-glyceraldehyde 3-phosphate and glycerone phosphate from D-glucose
Step 2 of 4: glucose-6-phosphate isomerase (EC 5.3.1.9). Genes: pgi (Smon_1295, D1AVI8)
  alpha-D-glucose 6-phosphate = beta-D-fructose 6-phosphate [RHEA:11816]
Step 3 of 4: 6-phosphofructokinase (EC 2.7.1.11). Genes: pfkA (Smon_0412, D1AX68)
  beta-D-fructose 6-phosphate + ATP = beta-D-fructose 1,6-bisphosphate + ADP + H(+) [RHEA:16109]

Sub-pathway: D-glyceraldehyde 3-phosphate from glycerone phosphate
Step 1 of 1: triose-phosphate isomerase (EC 5.3.1.1). Genes: tpiA (Smon_0794, D1AY87)
  D-glyceraldehyde 3-phosphate = dihydroxyacetone phosphate [RHEA:18585]

Sub-pathway: pyruvate from D-glyceraldehyde 3-phosphate
Step 2 of 5: phosphoglycerate kinase (EC 2.7.2.3). Genes: pgk (Smon_0135, D1AWF2)
  (2R)-3-phosphoglycerate + ATP = (2R)-3-phospho-glyceroyl phosphate + ADP [RHEA:14801]
Step 3 of 5: phosphoglycerate mutase (2,3-diphosphoglycerate-dependent) (EC 5.4.2.11); phosphoglycerate mutase (2,3-diphosphoglycerate-independent) (EC 5.4.2.12). Genes: gpmA (Smon_1059, D1AUW2)
  (2R)-2-phosphoglycerate = (2R)-3-phosphoglycerate [RHEA:15901]
Step 4 of 5: phosphopyruvate hydratase (EC 4.2.1.11). Genes: eno (Smon_0967, D1AYQ7)
  (2R)-2-phosphoglycerate = phosphoenolpyruvate + H2O [RHEA:10164]
Step 5 of 5: pyruvate kinase (EC 2.7.1.40). Genes: Smon_0413 (D1AX69)
  pyruvate + ATP = phosphoenolpyruvate + ADP + H(+) [RHEA:18157]
